Organism: Eragrostis curvula
Source: MapMan bin assignment (PLAZA 5.0)

Genes assigned to this bin (2):
- EJB05_08705
- EJB05_08733

MapMan bin: Photosynthesis > photophosphorylation > chlororespiration > NADH dehydrogenase-like (NDH) complex > subcomplex B > component PnsB1/NDF1
Identifier: 1.1.8.1.3.1
Parent bin: Photosynthesis > photophosphorylation > chlororespiration > NADH dehydrogenase-like (NDH) complex > subcomplex B
